Organism: Paraneptunicella aestuarii NBU2194, genome GCF_019900845.1 (Gammaproteobacteria); 2 of 6 orthologous groups of one pathway present.

- LydA, LydA family holin, phage or type X secretion system component (COG6081): KIH87_RS16125 (WP_232358881.1, 108 aa)
- ZliS, Type X secretion system component, combines lysozyme-like N-acetylmuramidase GH108 and peptidoglycan hydrolase domains (COG3926): KIH87_RS14210 (WP_232358517.1, 175 aa)
Not found in this genome: ChiW (COG6077), ChiX (COG6078), ChiY (COG6079), ChiZ (COG6080)

Pathway or system: Type X secretion system.
